One subsystem of EMBL GEMs Actinomyces nasicola DSM 19116, a genome-scale metabolic model of Actinomyces nasicola DSM 19116: 5 reactions and 2 genes.
The model file names no subsystems; reactions are grouped by the subsystem or pathway that their identifiers have in BiGG, VMH, KEGG or MetaCyc, so a group may be only a fragment of its pathway.

- Farnesyl diphosphate + 7 Isopentenyl diphosphate -> 7 Diphosphate + (E,E,E,E,E,E,E,Z,Z) Decaprenyl diphosphate in the cytosol. DCPDPS, no gene assigned.
- Isopentenyl diphosphate + (E,E,E,E,E,E,E,Z,Z) Decaprenyl diphosphate -> Diphosphate + Undecaprenyl diphosphate in the cytosol. UDPDPS2, encoded by WP_073716468.1.
- Farnesyl diphosphate + 7 Isopentenyl diphosphate -> 7 Diphosphate + All trans Decaprenyl diphosphate in the cytosol. Decaprenyl synthase (EC 2.5.1.91), no gene assigned.
- Isopentenyl diphosphate + All trans Decaprenyl diphosphate -> Diphosphate + Undecaprenyl diphosphate in the cytosol. Undecaprenyl-diphosphate synthase, encoded by WP_073716468.1.
- 2-C-methyl-D-erythritol 2,4-cyclodiphosphate + H+ -> 1-hydroxy-2-methyl-2-(E)-butenyl 4-diphosphate + H2O in the cytosol. 2C-methyl-D-erythritol 2,4 cyclodiphosphate dehydratase, encoded by WP_073715365.1.

Subsystem: Polyprenyl Metabolism